Pathway: Cobalamin transport and metabolism - Pseudoliparis swirei (Mariana hadal snailfish)
KEGG pathway pswi04980
Organism: Pseudoliparis swirei (Mariana hadal snailfish) (Eukaryotes > Animals > Fishes > other Teleostei)
The steps and any description are KEGG's general ones. This genome's genes are matched to them by orthology.
Class: Organismal Systems > Digestive system

## Interactions and regulation (reference wiring, genes placed by orthology)
- Key: -> activation, -| inhibition, => induced expression, =| repressed expression, --- binding, -+- dissociation, ..> indirect effect, -/- lost interaction, ... state change.
- znf143b --- hcfc1a
- znf143b is linked to thap11 (relation type not given)
- hcfc1a => mmachc
- mmab -> Cob(II)alamin (binding/association)
- Cobamide coenzyme -> mmut
- Cobamide coenzyme --- mmaa
- mmaa --- mmut
- tcn2 --- Cyanocobalamin/Methylcobalamin/Cobamide coenzyme
- tcn2 -+- Cyanocobalamin/Methylcobalamin/Cobamide coenzyme
- Hydroxocobalamin/Cyanocobalamin/Methylcobalamin -> mmachc (binding/association)
- Cob(II)alamin --- mmadhcb/mmadhca
- Cob(II)alamin -> mmadhcb/mmadhca (binding/association)
- mmadhcb/mmadhca ... Cob(II)alamin
- [Methionine synthase]-cob(II)alamin -> mtrr (binding/association)

## Genes
- mtr (130203233): methionine synthase [K00548; EC 2.1.1.13]
- mtrr (130205937): methionine synthase reductase isoform X1 [K00597; EC 1.16.1.8]
- mmab (130196131): corrinoid adenosyltransferase isoform X1 [K00798; EC 2.5.1.17]
- mmut (130202508): methylmalonyl-CoA mutase, mitochondrial [K01847; EC 5.4.99.2]
- abcd4 (130202480): ATP-binding cassette sub-family D member 4 isoform X1 [K05678; EC 7.6.2.8]
- mmaa (130189522): GTPase [K07588; EC 3.6.5.-]
- prdx2 (130189884): peroxiredoxin-2 [K13279; EC 1.11.1.24]
- prdx1 (130197835): peroxiredoxin-1 [K13279; EC 1.11.1.24]
- lmbrd1 (130207100): lysosomal cobalamin transport escort protein LMBD1 [K14617]
- mmachc (130194494): cyanocobalamin reductase / alkylcobalamin dealkylase [K14618; EC 1.16.1.6, 2.5.1.151]
- tcn2 (130196893): transcobalamin-2 [K14619]
- hcfc1a (130208328): host cell factor 1 [K14966]
- znf143b (130195980): zinc finger protein 143/76 [K20828]
- thap11 (130192622): THAP domain-containing protein 11 [K23211]
- mmadhcb (130200280): cobalamin trafficking protein CblD [K26006]
- mmadhca (130204305): cobalamin trafficking protein CblD [K26006]
